Coenzyme metabolism > coenzyme A biosynthesis
Oryza alta, MapMan bin assignment (PLAZA 5.0)

Identifier: 7.4
Parent bin: Coenzyme metabolism
Child terms with annotated genes: Coenzyme metabolism > coenzyme A biosynthesis > pantothenate biosynthesis (3); Coenzyme metabolism > coenzyme A biosynthesis > pantothenate kinase (4); Coenzyme metabolism > coenzyme A biosynthesis > phosphopantothenoylcysteine synthetase (4); Coenzyme metabolism > coenzyme A biosynthesis > phosphopantothenoylcysteine decarboxylase (2); Coenzyme metabolism > coenzyme A biosynthesis > phosphopantetheine adenylyl transferase (5); Coenzyme metabolism > coenzyme A biosynthesis > dephospho-coenzyme A kinase (2)

Coenzyme metabolism > coenzyme A biosynthesis > pantothenate biosynthesis (3):
GWHGAZTO027635 GWHGAZTO040526 GWHGAZTO053979

Coenzyme metabolism > coenzyme A biosynthesis > pantothenate kinase (4):
GWHGAZTO037434, GWHGAZTO052444, GWHGAZTO086286, GWHGAZTO098831

Coenzyme metabolism > coenzyme A biosynthesis > phosphopantothenoylcysteine synthetase (4):
- GWHGAZTO019169
- GWHGAZTO046938
- GWHGAZTO070781
- GWHGAZTO093740

Coenzyme metabolism > coenzyme A biosynthesis > phosphopantothenoylcysteine decarboxylase (2):
- GWHGAZTO041137
- GWHGAZTO086219

Coenzyme metabolism > coenzyme A biosynthesis > phosphopantetheine adenylyl transferase (5):
GWHGAZTO068168, GWHGAZTO089952, GWHGAZTO042302, GWHGAZTO016452, GWHGAZTO042301

Coenzyme metabolism > coenzyme A biosynthesis > dephospho-coenzyme A kinase (2):
GWHGAZTO055036, GWHGAZTO002586
